Methylglyoxal degradation in Paramagnetospirillum marisnigri

Class: Secondary metabolite metabolism. Proteins placed by automatic annotation (unreviewed entries).

Sub-pathway: (R)-lactate from methylglyoxal
Step 1 of 2: lactoylglutathione lyase (EC 4.4.1.5). Genes: A6A04_08755 (A0A178M5D2)
  (R)-S-lactoylglutathione = methylglyoxal + glutathione [RHEA:19069]
Step 2 of 2: hydroxyacylglutathione hydrolase (EC 3.1.2.6). Genes: gloB (A6A04_04430, A0A178MH43)
  an S-(2-hydroxyacyl)glutathione + H2O = a 2-hydroxy carboxylate + glutathione + H(+) [RHEA:21864]
